Organism: Tarenaya hassleriana
Source: MapMan bin assignment (PLAZA 5.0)

Genes assigned to this bin (1):
- THA.LOC104824748

MapMan bin: RNA biosynthesis > RNA polymerase II-dependent transcription > transcription elongation > regulatory protein (MINIYO)
Identifier: 15.3.5.5
Parent bin: RNA biosynthesis > RNA polymerase II-dependent transcription > transcription elongation
